Coenzyme A biosynthesis in Acetobacter pasteurianus NBRC 3278

Class: Cofactor biosynthesis. Proteins placed by automatic annotation (unreviewed entries).

Sub-pathway: CoA from (R)-pantothenate
Step 1 of 5: pantothenate kinase (EC 2.7.1.33). Genes: coaX (NBRC3278_1534, A0A401X3P1)
  (R)-pantothenate + ATP = (R)-4'-phosphopantothenate + ADP + H(+) [RHEA:16373]
Step 3 of 5: phosphopantothenoylcysteine decarboxylase (EC 4.1.1.36); phosphopantothenate--cysteine ligase (CTP) (EC 6.3.2.5). Genes: dfp (NBRC3278_1174, A0A401X2Q1)
  N-[(R)-4-phosphopantothenoyl]-L-cysteine + H(+) = (R)-4'-phosphopantetheine + CO2 [RHEA:16793]
  (R)-4'-phosphopantothenate + L-cysteine + CTP = N-[(R)-4-phosphopantothenoyl]-L-cysteine + CMP + diphosphate + H(+) [RHEA:19397]
Step 4 of 5: pantetheine-phosphate adenylyltransferase (EC 2.7.7.3). Genes: coaD (NBRC3278_2240, A0A401X5X5)
  (R)-4'-phosphopantetheine + ATP + H(+) = 3'-dephospho-CoA + diphosphate [RHEA:19801]
Step 5 of 5: dephospho-CoA kinase (EC 2.7.1.24). Genes: coaE (NBRC3278_0809, A0A401X1L5)
  3'-dephospho-CoA + ATP = ADP + CoA + H(+) [RHEA:18245]
